Naphthalene degradation in Enterobacter asburiae LF7a
Subsystem of AGORA2 Enterobacter asburiae LF7a, a genome-scale metabolic model of Enterobacter asburiae LF7a, version 2.01. It holds 3 reactions and 1 gene.

1. salicylate,NADH:oxygen oxidoreductase (HSNOOX), EC 1.14.13.1
   4-Hydroxymethylsalicylate + 2 H+ + NADH + O2 → 4-Hydroxymethylcatechol + CO2 + H2O + NAD+  (cytosol)
   Genes: g.27062.CDS.1809

2. salicylate,NADH:oxygen oxidoreductase (MCREAOOX), EC 1.14.13.1
   2 H+ + m-Cresotic acid + NADH + O2 → 4-Methylcatechol + CO2 + H2O + NAD+  (cytosol)
   Genes: g.27062.CDS.1809

3. salicylate,NADH:oxygen oxidoreductase (SNOOX), EC 1.14.13.1
   3-Methylsalicylate + 2 H+ + NADH + O2 → 3-Methylcatechol + CO2 + H2O + NAD+  (cytosol)
   Genes: g.27062.CDS.1809